A KEGG organism pathway
Organism: Heterobasidion irregulare (Eukaryotes > Fungi > Basidiomycetes > Agaricomycetes)
Derived from the reference map by orthology, which does not show that the pathway is active here.

[Reactions]
  O-1-Alk-1-enyl-2-acyl-sn-glycero-3-phosphoethanolamine <=> 1-Alkenyl-2-acylglycerol. O-1-Alk-1-enyl-2-acyl-sn-glycero-3-phosphoethanolamine + CMP <=> 1-Alkenyl-2-acylglycerol + CDP-ethanolamine (R07384, EC 2.7.8.1). Catalysed by ethanolaminephosphotransferase: pis1 (HETIRDRAFT_121281).
  O-1-Alk-1-enyl-2-acyl-sn-glycero-3-phosphoethanolamine => 2-Acyl-1-(1-alkenyl)-sn-glycero-3-phosphate. O-1-Alk-1-enyl-2-acyl-sn-glycero-3-phosphoethanolamine + H2O <=> 2-Acyl-1-(1-alkenyl)-sn-glycero-3-phosphate + Ethanolamine (R07385, EC 3.1.4.4). Catalysed by phospholipase D1/2: HETIRDRAFT_317271, HETIRDRAFT_460931.
  2-Acetyl-1-alkyl-sn-glycero-3-phosphocholine => 1-Organyl-2-lyso-sn-glycero-3-phosphocholine. 2-Acetyl-1-alkyl-sn-glycero-3-phosphocholine + H2O <=> 1-Organyl-2-lyso-sn-glycero-3-phosphocholine + Acetate (R04452, EC 3.1.1.47). Catalysed by platelet-activating factor acetylhydrolase: HETIRDRAFT_155145; platelet-activating factor acetylhydrolase IB subunit alpha: HETIRDRAFT_439435.
  1-Organyl-2-lyso-sn-glycero-3-phosphocholine => 2-Acetyl-1-alkyl-sn-glycero-3-phosphocholine. Acetyl-CoA + 1-Organyl-2-lyso-sn-glycero-3-phosphocholine <=> CoA + 2-Acetyl-1-alkyl-sn-glycero-3-phosphocholine (R03437, EC 2.3.1.67). Catalysed by lysophospholipid acyltransferase: HETIRDRAFT_313183.
  1-Alkyl-2-acylglycerol => 1-Alkyl-2-acylglycerophosphoethanolamine. CDP-ethanolamine + 1-Alkyl-2-acylglycerol <=> CMP + 1-Alkyl-2-acylglycerophosphoethanolamine (R06364, EC 2.7.8.1). Catalysed by ethanolaminephosphotransferase: pis1.
  O-Alkylglycerone phosphate => 1-Alkyl-sn-glycero-3-phosphate. 1-Alkyl-sn-glycero-3-phosphate + NADP+ <=> O-Alkylglycerone phosphate + NADPH + H+ (R04360, EC 1.1.1.101). Catalysed by 1-acylglycerone phosphate reductase: HETIRDRAFT_311634.

[Compounds on the reference map, across all species]
sn-Glycero-3-phosphocholine; Plasmenylcholine; sn-Glycero-3-phosphoethanolamine; 2-Acetyl-1-alkyl-sn-glycero-3-phosphate; 1-Alkyl-sn-glycerol; 1-Alkyl-2-acylglycerol; Acylglycerone phosphate; 1-Alkenyl-2-acylglycerol; O-Alkylglycerone phosphate; 1-Alkyl-2-acetyl-sn-glycerol; 1-Alkyl-sn-glycero-3-phosphate; 1-Organyl-2-lyso-sn-glycero-3-phosphocholine; 1-O-Alkyl-2-acetyl-3-acyl-sn-glycerol; 1-Alkyl-2-acylglycerophosphoethanolamine; 1-(1-Alkenyl)-sn-glycero-3-phosphocholine; 2-Acetyl-1-alkyl-sn-glycero-3-phosphocholine; 1-(1-Alkenyl)-sn-glycero-3-phosphoethanolamine; O-1-Alk-1-enyl-2-acyl-sn-glycero-3-phosphoethanolamine; 1-Radyl-2-acyl-sn-glycero-3-phosphocholine; 2-Acyl-1-alkyl-sn-glycero-3-phosphate; 1-(1-Alkenyl)-sn-glycerol; 1-(1-Alkenyl)-sn-glycero-3-phosphate; 2-Acyl-1-(1-alkenyl)-sn-glycero-3-phosphate; Seminolipid; Galactosyl-1-alkyl-2-acylglycerol

This pathway is Ether lipid metabolism - Heterobasidion irregulare.
KEGG pathway hir00565
Class: Metabolism > Lipid metabolism

[Related pathways]
  Glycerophospholipid metabolism
